Path2Models BMID000000141115: Valine, leucine and isoleucine degradation
Organism: Brugia malayi
29 reactions and 18 genes.
The model assigns no subsystems; reactions are grouped by the KEGG pathway of their KEGG reaction, so a group may be only a fragment of its pathway. Arrows are two-way because the pipeline did not curate directions.

- CoA + acetoacetyl-CoA(4-) <-> 2 acetyl-CoA(4-) in the intracellular. Acetyl-CoA:acetyl-CoA C-acetyltransferase (EC 2.3.1.16, 2.3.1.9), encoded by Bm13843.
- CoA + 2-methylacetoacetyl-CoA(4-) <-> acetyl-CoA(4-) + propionyl-CoA(4-) in the intracellular. acetyl-CoA:propanoyl-CoA 2-C-acetyltransferase (EC 2.3.1.16, 2.3.1.9), encoded by Bm1745.
- H2O + 2-methylbut-2-enoyl-CoA <-> (2S,3S)-3-hydroxy-2-methylbutanoyl-CoA(4-) in the intracellular. (2S,3S)-3-Hydroxy-2-methylbutanoyl-CoA hydro-liase (EC 4.2.1.17), encoded by Bm5593 or Bm2467.
- H(+) + NADH(2-) + 2-methylacetoacetyl-CoA(4-) <-> (2S,3S)-3-hydroxy-2-methylbutanoyl-CoA(4-) + NAD(+) in the intracellular. (2S,3S)-3-hydroxy-2-methylbutanoyl-CoA:NAD+ oxidoreductase (EC 1.1.1.178, 1.1.1.35), encoded by Bma-ard-1.1 or Bm1 or Bm1730.
- H(+) + NADH(2-) + Enzyme N6-(lipoyl)lysine <-> dihydrolipoylprotein + NAD(+) in the intracellular. enzyme N6-(dihydrolipoyl)lysine:NAD+ oxidoreductase (EC 1.8.1.4), encoded by Bma-dld-1 or Bma-ogdh-1 or Bma-dlst-1.1.
- dihydrolipoylprotein + 2-methylbutanoyl-CoA <-> CoA + [Dihydrolipoyllysine-residue (2-methylpropanoyl)transferase] S-(2-methylbutanoyl)dihydrolipoyllysine in the intracellular. (S)-2-methylbutanoyl-CoA:enzyme N6-(dihydrolipoyl)lysine S-(2-methylbutanoyl)transferase (EC 2.3.1.168), encoded by Bma-dbt-1.
- H(+) + [Dihydrolipoyllysine-residue (2-methylpropanoyl)transferase] S-(2-methylbutanoyl)dihydrolipoyllysine + Thiamine diphosphate <-> 2-Methyl-1-hydroxybutyl-TPP + Enzyme N6-(lipoyl)lysine in the intracellular. R07604 (EC 1.2.4.4), encoded by Bm6476 or Bma-bckd-1B.
- 2 H(+) + (S)-3-methyl-2-oxovalerate + Thiamine diphosphate <-> CO(2) + 2-Methyl-1-hydroxybutyl-TPP in the intracellular. R07603 (EC 1.2.4.4), encoded by Bm6476 or Bma-bckd-1B.
- 2 H(+) + 3-methyl-2-oxobutanoate + Thiamine diphosphate <-> CO(2) + 2-Methyl-1-hydroxypropyl-TPP in the intracellular. R07599 (EC 1.2.4.4), encoded by Bm6476 or Bma-bckd-1B.
- H(+) + [Dihydrolipoyllysine-residue (2-methylpropanoyl)transferase] S-(2-methylpropanoyl)dihydrolipoyllysine + Thiamine diphosphate <-> 2-Methyl-1-hydroxypropyl-TPP + Enzyme N6-(lipoyl)lysine in the intracellular. R07600 (EC 1.2.4.4), encoded by Bm6476 or Bma-bckd-1B.
- H(+) + [Dihydrolipoyllysine-residue (2-methylpropanoyl)transferase] S-(3-methylbutanoyl)dihydrolipoyllysine + Thiamine diphosphate <-> 3-Methyl-1-hydroxybutyl-TPP + Enzyme N6-(lipoyl)lysine in the intracellular. R07602 (EC 1.2.4.4), encoded by Bm6476 or Bma-bckd-1B.
- 2 H(+) + 4-methyl-2-oxopentanoate + Thiamine diphosphate <-> CO(2) + 3-Methyl-1-hydroxybutyl-TPP in the intracellular. R07601 (EC 1.2.4.4), encoded by Bm6476 or Bma-bckd-1B.
- dihydrolipoylprotein + isobutyryl-CoA <-> CoA + [Dihydrolipoyllysine-residue (2-methylpropanoyl)transferase] S-(2-methylpropanoyl)dihydrolipoyllysine in the intracellular. 2-methylpropanoyl-CoA:enzyme N6-(dihydrolipoyl)lysine S-(2-methylpropanoyl)transferase (EC 2.3.1.168), encoded by Bma-dbt-1.
- dihydrolipoylprotein + isovaleryl-CoA <-> CoA + [Dihydrolipoyllysine-residue (2-methylpropanoyl)transferase] S-(3-methylbutanoyl)dihydrolipoyllysine in the intracellular. 3-methylbutanoyl-CoA:enzyme N6-(dihydrolipoyl)lysine S-(3-methylbutanoyl)transferase (EC 2.3.1.168), encoded by Bma-dbt-1.
- 3-hydroxy-2-isobutyrate + NAD(+) <-> H(+) + NADH(2-) + (S)-methylmalonate semialdehyde in the intracellular. 3-Hydroxy-2-methylpropanoate:NAD+ oxidoreductase (EC 1.1.1.31, 1.1.1.35), encoded by Bm1 or Bm1730.
- H2O + NAD(+) + (S)-methylmalonate semialdehyde <-> 2 H(+) + NADH(2-) + methylmalonate(2-) in the intracellular. (S)-Methylmalonate semialdehyde:NAD+ oxidoreductase (EC 1.2.1.3), encoded by Bm5599.
- H(+) + NADH(2-) + NH4(+) + 4-methyl-2-oxopentanoate <-> L-leucine zwitterion + H2O + NAD(+) in the intracellular. L-leucine:NAD+ oxidoreductase (deaminating) (EC 1.4.1.9), encoded by Bma-bcat-1.
- 4-methyl-2-oxopentanoate + L-glutamate <-> L-leucine zwitterion + 2-oxoglutarate in the intracellular. L-Leucine:2-oxoglutarate aminotransferase (EC 2.6.1.42, 2.6.1.6, 2.6.1.67), encoded by Bma-bcat-1.
- 3-methyl-2-oxobutanoate + L-glutamate <-> L-valine zwitterion + 2-oxoglutarate in the intracellular. L-Valine:2-oxoglutarate aminotransferase (EC 2.6.1.42, 2.6.1.6), encoded by Bma-bcat-1.
- 2-oxoglutarate + L-isoleucine zwitterion <-> (S)-3-methyl-2-oxovalerate + L-glutamate in the intracellular. L-Isoleucine:2-oxoglutarate aminotransferase (EC 2.6.1.42, 2.6.1.67), encoded by Bma-bcat-1.
- H2O + L-isoleucine zwitterion + dioxygen <-> NH4(+) + hydrogen peroxide + (S)-3-methyl-2-oxovalerate in the intracellular. L-Isoleucine:oxygen oxidoreductase (deaminating) (EC 1.4.3.2), encoded by Bma-bcat-1.
- H(+) + NADH(2-) + NH4(+) + 3-methyl-2-oxobutanoate <-> L-valine zwitterion + H2O + NAD(+) in the intracellular. L-Valine:NAD+ oxidoreductase(deaminating) (EC 1.4.1.23, 1.4.1.9), encoded by Bma-bcat-1.
- 2-oxoglutarate + (S)-3-aminoisobutyric acid zwitterion <-> L-glutamate + (S)-methylmalonate semialdehyde in the intracellular. L-3-amino-isobutanoate:2-oxoglutarate aminotransferase (EC 2.6.1.22), encoded by Bma-gta-1.
- H2O + methacrylyl-CoA <-> (S)-3-hydroxyisobutyryl-CoA in the intracellular. (S)-3-Hydroxyisobutyryl-CoA hydro-lyase (EC 4.2.1.17), encoded by Bm5593 or Bm2467.
- H2O + (S)-3-hydroxyisobutyryl-CoA <-> H(+) + CoA + 3-hydroxy-2-isobutyrate in the intracellular. (S)-3-Hydroxyisobutyryl-CoA hydrolase (EC 3.1.2.4), encoded by Bma-hach-1.
- AH2 + methacrylyl-CoA <-> isobutyryl-CoA + an oxidized electron acceptor in the intracellular. 2-methylpropanoyl-CoA:(acceptor) 2,3-oxidoreductase (EC 1.3.8.1, 1.3.8.7, 1.3.99.-, 1.3.99.12), encoded by Bm2260.
- AH2 + 2-methylbut-2-enoyl-CoA <-> 2-methylbutanoyl-CoA + an oxidized electron acceptor in the intracellular. (S)-2-methylbutanoyl-CoA:acceptor 2,3-oxidoreductase (EC 1.3.8.1, 1.3.8.7, 1.3.99.12, 1.3.99.2, 1.3.99.3), encoded by Bm2260.
- H(+) + isovaleryl-CoA + FAD <-> H(+) + FADH2 + 3-methylbut-2-enoyl-CoA in the intracellular. 3-methylbutanoyl-CoA:(acceptor) 2,3-oxidoreductase (EC 1.3.8.4, 1.3.8.7, 1.3.99.10, 1.3.99.3), encoded by Bm2260.
- H2O + 3-methylbut-2-enoyl-CoA <-> 3-hydroxyisovaleryl-CoA in the intracellular. 3-Hydroxyisopentyl-CoA hydro-lyase (EC 4.2.1.17), encoded by Bm5593 or Bm2467.